Phosphate and sulfur in Azospirillum lipoferum R1C
Subsystem of EMBL GEMs Azospirillum lipoferum R1C, a genome-scale metabolic model of Azospirillum lipoferum R1C. It holds 7 reactions and 1 gene.
The model file names no subsystems; reactions are grouped by the subsystem or pathway that their identifiers have in BiGG, VMH, KEGG or MetaCyc, so a group may be only a fragment of its pathway.

- O2 + Ethanesulfonate + Flavin mononucleotide reduced -> Acetaldehyde + FMN + H+ + H2O + Sulfite in the cytosol. FMN dependent monooxygenase  ethanesulfonate, encoded by WP_085557777.1.
- Methanesulfonate + O2 + Flavin mononucleotide reduced -> Formaldehyde + FMN + H+ + H2O + Sulfite in the cytosol. FmnRD dependent monooxygenase  methanesulfonate, encoded by WP_085557777.1.
- O2 + Butanesulfonate + Flavin mononucleotide reduced -> Butanal + FMN + H+ + H2O + Sulfite in the cytosol. FMN dependent monooxygenase  butanesulfonate, encoded by WP_085557777.1.
- O2 + Flavin mononucleotide reduced + Hexanesulfonate -> FMN + H+ + H2O + Sulfite + Hexanal in the cytosol. FMN dependent monooxygenase  hexanesulfonate, encoded by WP_085557777.1.
- O2 + Taurine + Flavin mononucleotide reduced -> FMN + H+ + H2O + Sulfite + Aminoacetaldehyde in the cytosol. FMN dependent monooxygenase  taurine, encoded by WP_085557777.1.
- O2 + Flavin mononucleotide reduced + Sulfoacetate -> FMN + Glyoxylate + H+ + H2O + Sulfite in the cytosol. FMN dependent monooxygenase  sulfoacetate, encoded by WP_085557777.1.
- O2 + Flavin mononucleotide reduced + Isethionate -> FMN + Glycolaldehyde + H+ + H2O + Sulfite in the cytosol. FMN dependent monooxygenase  isethionate, encoded by WP_085557777.1.